Organism: Plasmodium coatneyi. Proteins placed by automatic annotation (unreviewed entries).

Other members. Genes: PCOAH_00007390 (A0A1B1DUV8), PCOAH_00013800 (A0A1B1DWN3), PCOAH_00018100 (A0A1B1DX46), PCOAH_00027490 (A0A1B1DZ79), PCOAH_00026260 (A0A1B1E035), PCOAH_00034370 (A0A1B1E1L7), PCOAH_00042780 (A0A1B1E5Q9), PCOAH_00051980 (A0A1B1E7L8), PCOAH_00051860 (A0A1B1E7Y8)

Pathway: glycosylphosphatidylinositol-anchor biosynthesis (glycolipid biosynthesis) in Plasmodium coatneyi.
